One subsystem of EMBL GEMs Marinobacter persicus IBRC M 10445, a genome-scale metabolic model of Marinobacter persicus IBRC M 10445: 3 reactions and 2 genes.
The model file names no subsystems; reactions are grouped by the subsystem or pathway that their identifiers have in BiGG, VMH, KEGG or MetaCyc, so a group may be only a fragment of its pathway.

reaction | equation | compartment | EC | gene rule | PMID
Quinon:iron(III) oxidoreductase | 2 Fe3+ [extracellular space] + Ubiquinol [cytosol] -> 2 Fe2+ [extracellular space] + 2 H+ [extracellular space] + Ubiquinone [cytosol] | several | - | - | -
Cytochrome b Cytochrome c electron transfer | Ferrocytochrome c C42H53FeN8O6S2 + Ferricytochrome c <-> Ferricytochrome b + Ferrocytochrome C | cytosol | - | WP_091702819.1 | -
Cytochrome b Menaquinone oxidoreductase | Menaquinol 8 [cytosol] + 2 Ferricytochrome b [cytosol] -> Menaquinone 8 [cytosol] + 2 H+ [periplasm] + 2 Ferrocytochrome c C42H53FeN8O6S2 [cytosol] | several | - | WP_091702832.1 | -

Subsystem: Energy Metabolism